AGORA2 Prevotella disiens FB035 09AN: Cell wall biosynthesis
Organism: Prevotella disiens FB035 09AN
31 reactions and 17 genes.
Reactions are grouped by the subsystem they have in other AGORA2 strains.

reaction | equation | compartment | EC | gene rule | PMID
R07384 | CMP + 2 proton + Plasmenylethanolamine <=> 1-Alkenyl-2-acylglycerol + CDP-ethanolamine(1-) | cytoplasm | - | g.3459.peg.2722 | -
Ethanolamine ammonia-lyase | Ethanolamine => Acetaldehyde + Ammonium | cytoplasm | 4.3.1.7 | g.3459.peg.24 | -
glucosamine-1-phosphate N-acetyltransferase | Acetyl-CoA + D-Glucosamine 1-phosphate => N-Acetyl-D-glucosamine 1-phosphate + Coenzyme A + proton | cytoplasm | 2.3.1.157 | - | -
glutamine synthetase (uaaAgld) | ATP + Ammonium + Undecaprenyl-diphospho-N-acetylmuramoyl-(N-acetylglucosamine)-L-alanyl-D-glutamyl-L-lysyl-D-alanyl-D-alanine => ADP + proton + hydrogenphosphate + Undecaprenyl-diphospho-N-acetylmuramoyl-(N-acetylglucosamine)-L-alanyl-D-glutaminyl-L-lysyl-D-alanyl-D-alanine | cytoplasm | 6.3.1.2 | g.3459.peg.1785 | -
phosphoglucosamine mutase | D-Glucosamine 1-phosphate <=> D-Glucosamine 6-phosphate | cytoplasm | 5.4.2.10 | 866771.4.2036_3.peg | -
DTDP-4-Dehydrorhamnose 3, 5-Epimerase | dTDP-4-dehydro-6-deoxy-alpha-D-glucose(2-) => dTDP-4-dehydro-6-deoxy-L-mannose(2-) | cytoplasm | 5.1.3.13 | g.3459.peg.1561 | -
myristoyl-lipoteichoic acid synthesis (n=24), linked, N-acetylglucosamine substituted | Myristoyllipoteichoic acid (n=24), linked, unsubstituted + 24 UDP-N-acetyl-alpha-D-glucosamine(2-) <=> 24 proton + Myristoyllipoteichoic acid (n=24), linked, N-acetyl-D-glucosamine + 24 UDP | cytoplasm | 2.7.8.- | g.3459.peg.700 | -
palmitoyl-lipoteichoic acid synthesis (n=24), linked, N-acetylglucosamine substituted | Palmitoyllipoteichoic acid (n=24), linked, unsubstituted + 24 UDP-N-acetyl-alpha-D-glucosamine(2-) <=> 24 proton + Palmitoyllipoteichoic acid (n=24), linked, N-acetyl-D-glucosamine + 24 UDP | cytoplasm | 2.7.8.- | g.3459.peg.700 | -
stearoyl-lipoteichoic acid synthesis (n=24), linked, N-acetylglucosamine substituted | Stearoyllipoteichoic acid (n=24), linked, unsubstituted + 24 UDP-N-acetyl-alpha-D-glucosamine(2-) <=> 24 proton + Stearoyllipoteichoic acid (n=24), linked, N-acetyl-D-glucosamine + 24 UDP | cytoplasm | 2.7.8.- | g.3459.peg.700 | -
anteisopentadecanoyl-lipoteichoic acid synthesis (n=24), linked, N-acetylglucosamine substituted | Anteisopentadecanoyllipoteichoic acid (n=24), linked, unsubstituted + 24 UDP-N-acetyl-alpha-D-glucosamine(2-) <=> Anteisopentadecanoyllipoteichoic acid (n=24), linked, N-acetyl-D-glucosamine + 24 proton + 24 UDP | cytoplasm | 2.7.8.- | g.3459.peg.700 | -
anteisoheptadecanoyl-lipoteichoic acid synthesis (n=24), linked, N-acetylglucosamine substituted | Anteisoheptadecanoyllipoteichoic acid (n=24), linked, unsubstituted + 24 UDP-N-acetyl-alpha-D-glucosamine(2-) <=> Anteisoheptadecanoyllipoteichoic acid (n=24), linked, N-acetyl-D-glucosamine + 24 proton + 24 UDP | cytoplasm | 2.7.8.- | g.3459.peg.700 | -
isotetradecanoyl-lipoteichoic acid synthesis (n=24), linked, N-acetylglucosamine substituted | Isotetradecanoyllipoteichoic acid (n=24), linked, unsubstituted + 24 UDP-N-acetyl-alpha-D-glucosamine(2-) <=> 24 proton + Isotetradecanoyllipoteichoic acid (n=24), linked, N-acetyl-D-glucosamine + 24 UDP | cytoplasm | 2.7.8.- | g.3459.peg.700 | -
isopentadecanoyl-lipoteichoic acid synthesis (n=24), linked, N-acetylglucosamine substituted | Isopentadecanoyllipoteichoic acid (n=24), linked, unsubstituted + 24 UDP-N-acetyl-alpha-D-glucosamine(2-) <=> 24 proton + Isopentadecanoyllipoteichoic acid (n=24), linked, N-acetyl-D-glucosamine + 24 UDP | cytoplasm | 2.7.8.- | g.3459.peg.700 | -
isohexadecanoyl-lipoteichoic acid synthesis (n=24), linked, N-acetylglucosamine substituted | Isohexadecanoyllipoteichoic acid (n=24), linked, unsubstituted + 24 UDP-N-acetyl-alpha-D-glucosamine(2-) <=> 24 proton + Isohexadecanoyllipoteichoic acid (n=24), linked, N-acetyl-D-glucosamine + 24 UDP | cytoplasm | 2.7.8.- | g.3459.peg.700 | -
isoheptadecanoyl-lipoteichoic acid synthesis (n=24), linked, N-acetylglucosamine substituted | Isoheptadecanoyllipoteichoic acid (n=24), linked, unsubstituted + 24 UDP-N-acetyl-alpha-D-glucosamine(2-) <=> 24 proton + Isoheptadecanoyllipoteichoic acid (n=24), linked, N-acetyl-D-glucosamine + 24 UDP | cytoplasm | 2.7.8.- | g.3459.peg.700 | -
UDP-N-acetylenolpyruvoylglucosamine reductase | proton + Nicotinamide adenine dinucleotide phosphate - reduced + UDP-N-acetyl-3-O-(1-carboxyvinyl)-D-glucosamine => Nicotinamide adenine dinucleotide phosphate + UDP-N-acetylmuramate | cytoplasm | 1.1.1.158 | g.3459.peg.1077 | -
UDP-N-acetylmuramoyl-L-alanine synthetase | L-alanine + ATP + UDP-N-acetylmuramate => ADP + proton + hydrogenphosphate + UDP-N-acetylmuramoyl-L-alanine | cytoplasm | 6.3.2.8 | g.3459.peg.2235 | -
UDP-N-acetylmuramoyl-L-alanyl-D-glutamate synthetase | ATP + D-Glutamate + UDP-N-acetylmuramoyl-L-alanine => ADP + proton + hydrogenphosphate + UDP-N-acetylmuramoyl-L-alanyl-D-glutamate | cytoplasm | 6.3.2.9 | g.3459.peg.2621 | -
UDP-N-acetylmuramoyl-L-alanyl-D-glutamyl-meso-2,6-diaminopimelate synthetase | meso-2,6-Diaminoheptanedioate + ATP + UDP-N-acetylmuramoyl-L-alanyl-D-glutamate => ADP + proton + hydrogenphosphate + UDP-N-acetylmuramoyl-L-alanyl-D-gamma-glutamyl-meso-2,6-diaminopimelate | cytoplasm | 6.3.2.13 | g.3459.peg.2068 | -
UDP-N-acetylmuramoyl-L-alanyl-D-glutamyl-meso-2,6-diaminopimeloyl-D-alanyl-D-alanine synthetase | D-Alanyl-D-alanine + ATP + UDP-N-acetylmuramoyl-L-alanyl-D-gamma-glutamyl-meso-2,6-diaminopimelate => ADP + proton + hydrogenphosphate + UDP-N-acetylmuramoyl-L-alanyl-D-glutamyl-meso-2,6-diaminopimeloyl-D-alanyl-D-alanine | cytoplasm | 6.3.2.15 | g.3459.peg.2042 or g.3459.peg.286 | -
phospho-N-acetylmuramoyl-pentapeptide-transferase (meso-2,6-diaminopimelate) | Undecaprenyl phosphate + UDP-N-acetylmuramoyl-L-alanyl-D-glutamyl-meso-2,6-diaminopimeloyl-D-alanyl-D-alanine => Undecaprenyl-diphospho-N-acetylmuramoyl-L-alanyl-D-glutamyl-meso-2,6-diaminopimeloyl-D-alanyl-D-alanine + UMP | cytoplasm | 2.7.8.13 | g.3459.peg.2722 | -
UDP-N-acetylglucosamine-N-acetylmuramyl-(pentapeptide)pyrophosphoryl-undecaprenol N-acetylglucosamine transferase | UDP-N-acetyl-alpha-D-glucosamine(2-) + Undecaprenyl-diphospho-N-acetylmuramoyl-L-alanyl-D-glutamyl-meso-2,6-diaminopimeloyl-D-alanyl-D-alanine => proton + Undecaprenyl-diphospho-N-acetylmuramoyl-(N-acetylglucosamine)-L-ala-D-glu-meso-2,6-diaminopimeloyl-D-ala-D-ala + UDP | cytoplasm | 2.4.1.227 | g.3459.peg.2257 | -
glutamine synthetase (uaagmda) | ATP + Ammonium + Undecaprenyl-diphospho-N-acetylmuramoyl-(N-acetylglucosamine)-L-ala-D-glu-meso-2,6-diaminopimeloyl-D-ala-D-ala => ADP + proton + hydrogenphosphate + Undecaprenyl-diphospho-N-acetylmuramoyl-(N-acetylglucosamine)-L-alanyl-D-glutaminyl-meso-2,6-diaminopimeloyl-D-alanyl-D-alanine | cytoplasm | 6.3.1.2 | g.3459.peg.1785 | -
Peptidoglycan subunit synthesis | Peptidoglycan polymer (n-1 subunits) + proton + Undecaprenyl-diphospho-N-acetylmuramoyl-(N-acetylglucosamine)-L-ala-D-glu-meso-2,6-diaminopimeloyl-D-ala-D-ala => Peptidoglycan polymer (n subunits) + Carbon dioxide + Undecaprenyl diphosphate | cytoplasm | - | g.3459.peg.1816 | -
undecaprenyl-diphosphatase | Water + Undecaprenyl diphosphate => proton + hydrogenphosphate + Undecaprenyl phosphate | cytoplasm | 3.6.1.27 | g.3459.peg.2214 | -
UDP-N-acetylglucosamine:undecaprenylphosphate N-acetylglucosamine -1-phosphate transferase | UDP-N-acetyl-alpha-D-glucosamine(2-) + Undecaprenyl phosphate => UMP + Undecaprenyl diphospho N-acetyl-glucosamine | cytoplasm | 2.7.8.33 | g.3459.peg.700 | -
phospho-N-acetylmuramoyl-pentapeptide-transferase (gamma-glutamate) | UDP-N-acetylmuramoyl-L-alanyl-gamma-D-glutamyl-L-lysyl-D-alanyl-D-alanine + Undecaprenyl phosphate => Undecaprenyl-diphospho-N-acetylmuramoyl-L-alanyl-gamma-D-glutamyl-L-lysyl-D-alanyl-D-alanine + UMP | cytoplasm | 2.7.8.13 | g.3459.peg.2722 | -
UDP-N-acetylglucosamine-N-acetylmuramyl-(pentapeptide)pyrophosphoryl-undecaprenol N-acetylglucosamine transferase | Undecaprenyl-diphospho-N-acetylmuramoyl-L-alanyl-gamma-D-glutamyl-L-lysyl-D-alanyl-D-alanine + UDP-N-acetyl-alpha-D-glucosamine(2-) => proton + Undecaprenyl-diphospho-N-acetylmuramoyl-(N-acetylglucosamine)-L-alanyl-gamma-D-glutamyl-L-lysyl-D-alanyl-D-alanine + UDP | cytoplasm | 2.4.1.227 | g.3459.peg.2257 | -
glutamine synthetase (uaaGgla) | ATP + Ammonium + Undecaprenyl-diphospho-N-acetylmuramoyl-(N-acetylglucosamine)-L-alanyl-gamma-D-glutamyl-L-lysyl-D-alanyl-D-alanine => ADP + proton + hydrogenphosphate + Undecaprenyl-diphospho-N-acetylmuramoyl-(N-acetylglucosamine)-L-alanyl-D-isoglutaminyl-L-lysyl-D-alanyl-D-alanine | cytoplasm | 6.3.1.2 | g.3459.peg.1785 | -
Undecaprenyl diphosphate synthase | Farnesyl diphosphate + 8 Isopentenyl diphosphate => 8 Diphosphate + Undecaprenyl diphosphate | cytoplasm | 2.5.1.31 | g.3459.peg.428 | -
URFGTT | 2-Octaprenyl-6-methoxy-1,4-benzoquinone + S-Adenosyl-L-methionine => 2-Octaprenyl-3-methyl-6-methoxy-1,4-benzoquinone + S-Adenosyl-L-homocysteine + proton | cytoplasm | 2.1.1.- | 866771.4.1930_13.peg | -